A KEGG organism pathway
Organism: Phytohabitans suffuscus (Prokaryotes > Bacteria > Actinomycetota > Phytohabitans)
Derived from the reference map by orthology, which does not show that the pathway is active here.

Genes:
  mfd (Psuf_042330): transcription-repair-coupling factor [K03723; EC 5.6.2.4]
  uvrA_2 (Psuf_085350): excinuclease ABC subunit A [K03701]
  Psuf_007670: hypothetical protein [K03701]
  uvrB (Psuf_062170): UvrABC system protein B [K03702]
  uvrC (Psuf_007650): UvrABC system protein C [K03703]
  Psuf_041710: DNA helicase [K03657; EC 5.6.2.4]
  Psuf_024420: DNA helicase [K03657; EC 5.6.2.4]
  Psuf_024560: ATP-dependent DNA helicase [K03657; EC 5.6.2.4]
  Psuf_062100: DNA polymerase (POL I) [K02335; EC 2.7.7.7]
  ligA (Psuf_047720): DNA ligase A [K01972; EC 6.5.1.2]
  ligA2 (Psuf_084760): DNA ligase 2 [K01972; EC 6.5.1.2]
  Psuf_037770: putative DNA helicase [K10843; EC 5.6.2.4]

The pathway described above: Nucleotide excision repair - Phytohabitans suffuscus
KEGG pathway psuu03420
Class: Genetic Information Processing > Replication and repair

Nucleotide excision repair (NER) is a mechanism to recognize and repair bulky DNA damage caused by compounds, environmental carcinogens, and exposure to UV-light. In humans hereditary defects in the NER pathway are linked to at least three diseases: xeroderma pigmentosum (XP), Cockayne syndrome (CS), and trichothiodystrophy (TTD). The repair of damaged DNA involves at least 30 polypeptides within two different sub-pathways of NER known as transcription-coupled repair (TCR-NER) and global genome repair (GGR-NER). TCR refers to the expedited repair of lesions located in the actively transcribed strand of genes by RNA polymerase II (RNAP II). In GGR-NER the first step of damage recognition involves XPC-hHR23B complex together with XPE complex (in prokaryotes, uvrAB complex). The following steps of GGR-NER and TCR-NER are similar.
